A KEGG organism pathway
Organism: Desulfobaculum bizertense (Prokaryotes > Bacteria > Thermodesulfobacteriota > Desulfobaculum)
The steps and any description are KEGG's general ones. This genome's genes are matched to them by orthology.

Genes:
- LWC08_10410: 30S ribosomal protein S1 [K02945]
- rpsB (LWC08_08360): 30S ribosomal protein S2 [K02967]
- rpsC (LWC08_07865): 30S ribosomal protein S3 [K02982]
- rpsD (LWC08_07770): 30S ribosomal protein S4 [K02986]
- rpsE (LWC08_07810): 30S ribosomal protein S5 [K02988]
- rpsF (LWC08_05775): 30S ribosomal protein S6 [K02990]
- rpsG (LWC08_07915): 30S ribosomal protein S7 [K02992]
- rpsH (LWC08_07825): 30S ribosomal protein S8 [K02994]
- rpsI (LWC08_08220): 30S ribosomal protein S9 [K02996]
- rpsJ (LWC08_07900): 30S ribosomal protein S10 [K02946]
- rpsK (LWC08_07775): 30S ribosomal protein S11 [K02948]
- rpsL (LWC08_07920): 30S ribosomal protein S12 [K02950]
- rpsM (LWC08_07780): 30S ribosomal protein S13 [K02952]
- LWC08_07830: type Z 30S ribosomal protein S14 [K02954]
- rpsO (LWC08_05675): 30S ribosomal protein S15 [K02956]
- rpsP (LWC08_14440): 30S ribosomal protein S16 [K02959]
- rpsQ (LWC08_07850): 30S ribosomal protein S17 [K02961]
- rpsR (LWC08_05770): 30S ribosomal protein S18 [K02963]
- rpsS (LWC08_07875): 30S ribosomal protein S19 [K02965]
- rpsT (LWC08_04315): 30S ribosomal protein S20 [K02968]
- rpsU (LWC08_04880): 30S ribosomal protein S21 [K02970]
- rplA (LWC08_07945): 50S ribosomal protein L1 [K02863]
- rplB (LWC08_07880): 50S ribosomal protein L2 [K02886]
- rplC (LWC08_07895): 50S ribosomal protein L3 [K02906]
- rplD (LWC08_07890): 50S ribosomal protein L4 [K02926]
- rplE (LWC08_07835): 50S ribosomal protein L5 [K02931]
- rplF (LWC08_07820): 50S ribosomal protein L6 [K02933]
- rplL (LWC08_07935): 50S ribosomal protein L7/L12 [K02935]
- rplI (LWC08_05765): 50S ribosomal protein L9 [K02939]
- rplJ (LWC08_07940): 50S ribosomal protein L10 [K02864]
- rplK (LWC08_07950): 50S ribosomal protein L11 [K02867]
- rplM (LWC08_08215): 50S ribosomal protein L13 [K02871]
- rplN (LWC08_07845): 50S ribosomal protein L14 [K02874]
- rplO (LWC08_07800): 50S ribosomal protein L15 [K02876]
- rplP (LWC08_07860): 50S ribosomal protein L16 [K02878]
- LWC08_00430: bL17 family ribosomal protein [K02879]
- rplQ (LWC08_07760): 50S ribosomal protein L17 [K02879]
- rplR (LWC08_07815): 50S ribosomal protein L18 [K02881]
- rplS (LWC08_14460): 50S ribosomal protein L19 [K02884]
- rplT (LWC08_12610): 50S ribosomal protein L20 [K02887]
- rplU (LWC08_09980): 50S ribosomal protein L21 [K02888]
- rplV (LWC08_07870): 50S ribosomal protein L22 [K02890]
- rplW (LWC08_07885): 50S ribosomal protein L23 [K02892]
- rplX (LWC08_07840): 50S ribosomal protein L24 [K02895]
- LWC08_02620: 50S ribosomal protein L25 [K02897]
- rpmA (LWC08_09975): 50S ribosomal protein L27 [K02899]
- rpmB (LWC08_13295): 50S ribosomal protein L28 [K02902]
- rpmC (LWC08_07855): 50S ribosomal protein L29 [K02904]
- rpmD (LWC08_07805): 50S ribosomal protein L30 [K02907]
- rpmE (LWC08_08020): 50S ribosomal protein L31 [K02909]
- rpmF (LWC08_13285): 50S ribosomal protein L32 [K02911]
- rpmG (LWC08_07970): 50S ribosomal protein L33 [K02913]
- rpmH (LWC08_13475): 50S ribosomal protein L34 [K02914]
- rpmI (LWC08_12605): 50S ribosomal protein L35 [K02916]
- rpmJ (LWC08_07785): 50S ribosomal protein L36 [K02919]
- LWC08_07200: 16S ribosomal RNA [K01977]

This pathway is Ribosome - Desulfobaculum bizertense.
KEGG pathway pbiz03010
Class: Genetic Information Processing > Translation
